GMP biosynthesis in Yoonia rosea

Class: Purine metabolism. Proteins placed by automatic annotation (unreviewed entries).

Sub-pathway: GMP from XMP (L-Gln route)
Step 1 of 1: GMP synthase (glutamine-hydrolyzing) (EC 6.3.5.2). Genes: guaA (SAMN05421665_0864, A0A1R3WMA0)
  XMP + L-glutamine + ATP + H2O = GMP + L-glutamate + AMP + diphosphate + 2 H(+) [RHEA:11680]
